Organism: Pseudomonas segetis. Proteins placed by automatic annotation (unreviewed entries).

Sub-pathway: UMP from uracil
Step 1 of 1: uracil phosphoribosyltransferase (EC 2.4.2.9). Genes: upp (SAMN05216255_1771, A0A239CMR8)
  UMP + diphosphate = 5-phospho-alpha-D-ribose 1-diphosphate + uracil [RHEA:13017]

Pathway: UMP biosynthesis via salvage pathway (pyrimidine metabolism) in Pseudomonas segetis.
